Pathway: Mismatch repair - Pseudomonas viridinivis
KEGG pathway pvii03430
Organism: Pseudomonas viridinivis (Prokaryotes > Bacteria > other Gammaproteobacteria > Pseudomonas)
Genes are placed on KEGG's reference pathway by orthology. The organism may not use every step.
Only part of this genome's gene assignments is listed here.
Class: Genetic Information Processing > Replication and repair

Genes
  sbcB (AABC73_23405): exodeoxyribonuclease I [K01141; EC 3.1.11.1]
  dnaE (AABC73_07195): DNA polymerase III subunit alpha [K02337; EC 2.7.7.7]
  dnaN (AABC73_00010): DNA polymerase III subunit beta [K02338; EC 2.7.7.7]
  dnaX (AABC73_08970): DNA polymerase III subunit gamma/tau [K02343; EC 2.7.7.7]
  mutS (AABC73_07285): DNA mismatch repair protein MutS [K03555]
  mutL (AABC73_03125): DNA mismatch repair protein MutL [K03572]
  xseA (AABC73_06320): exodeoxyribonuclease VII large subunit [K03601; EC 3.1.11.6]
  recJ (AABC73_06530): single-stranded-DNA-specific exonuclease [K07462; EC 3.1.-.-]
